A KEGG organism pathway
Organism: Nocardia brasiliensis (Prokaryotes > Bacteria > Actinomycetota > Nocardia)
Derived from the reference map by orthology, which does not show that the pathway is active here.

Reactions:
* 2-Oxo-2,3-dihydrofuran-5-acetate => 3-Oxoadipate. 2-Oxo-2,3-dihydrofuran-5-acetate + H2O <=> 3-Oxoadipate (R02991, EC 3.1.1.24). Catalysed by 3-oxoadipate enol-lactonase: O3I_005080, O3I_019055, O3I_021750.
* Cyclohexane-1-carboxylate => trans-4-Hydroxycyclohexanecarboxylate. Cyclohexane-1-carboxylate + 2 Reduced ferredoxin + Oxygen + 2 H+ <=> trans-4-Hydroxycyclohexanecarboxylate + 2 Oxidized ferredoxin + H2O (R13327, EC 1.14.15.40). Catalysed by 3-phenylpropionate/trans-cinnamate dioxygenase ferredoxin reductase component: O3I_008695.
* 2-Hydroxy-2,4-pentadienoate => 4-Hydroxy-2-oxopentanoate. 2-Hydroxy-2,4-pentadienoate + H2O <=> 4-Hydroxy-2-oxopentanoate (R02601, EC 4.2.1.80). Catalysed by 2-keto-4-pentenoate hydratase: O3I_002620.
* 4-Hydroxy-2-oxopentanoate => Acetaldehyde + Pyruvate. Acetaldehyde + Pyruvate <=> 4-Hydroxy-2-oxopentanoate (R00750, EC 4.1.3.39). Catalysed by 4-hydroxy 2-oxovalerate aldolase: O3I_002630.
* Acetaldehyde <=> Acetyl-CoA. Acetaldehyde + CoA + NAD+ <=> Acetyl-CoA + NADH + H+ (R00228, EC 1.2.1.10). Catalysed by acetaldehyde dehydrogenase: O3I_002625.
* 2-Hydroxymuconate <=> gamma-Oxalocrotonate (R03966, EC 5.3.2.6). Catalysed by 4-oxalocrotonate tautomerase: O3I_029710.
* 3-Oxoadipyl-CoA => Succinyl-CoA + Acetyl-CoA. Succinyl-CoA + Acetyl-CoA <=> CoA + 3-Oxoadipyl-CoA (R00829, EC 2.3.1.16). Catalysed by acetyl-CoA acyltransferase: O3I_002800, O3I_002865, O3I_003405, O3I_005245, O3I_032645, O3I_035060, O3I_041190.
* 3,4-Dihydroxybenzoate => 3-Carboxy-cis,cis-muconate. 3,4-Dihydroxybenzoate + Oxygen <=> 3-Carboxy-cis,cis-muconate (R01631, EC 1.13.11.3). Catalysed by protocatechuate 3,4-dioxygenase, alpha subunit: O3I_021760; protocatechuate 3,4-dioxygenase, beta subunit: O3I_021765.
* 3-Carboxy-cis,cis-muconate => 2-Carboxy-2,5-dihydro-5-oxofuran-2-acetate. 2-Carboxy-2,5-dihydro-5-oxofuran-2-acetate <=> 3-Carboxy-cis,cis-muconate (R03307, EC 5.5.1.2). Catalysed by 3-carboxy-cis,cis-muconate cycloisomerase: O3I_021755, O3I_033185.
* 2-Carboxy-2,5-dihydro-5-oxofuran-2-acetate <=> 2-Oxo-2,3-dihydrofuran-5-acetate. 2-Carboxy-2,5-dihydro-5-oxofuran-2-acetate <=> 2-Oxo-2,3-dihydrofuran-5-acetate + CO2 (R03470, EC 4.1.1.44). Catalysed by 4-carboxymuconolactone decarboxylase: O3I_015780, O3I_016900, O3I_020140, O3I_021745, O3I_023340, O3I_038075.
* Parapyruvate => Pyruvate. Parapyruvate <=> 2 Pyruvate (R00008, EC 4.1.3.17). Catalysed by 4-hydroxy-4-methyl-2-oxoglutarate aldolase: O3I_034050.
* 4-Hydroxybenzoate <=> 3,4-Dihydroxybenzoate. 4-Hydroxybenzoate + Oxygen + NADPH + H+ <=> 3,4-Dihydroxybenzoate + NADP+ + H2O (R01298, EC 1.14.13.2). Catalysed by p-hydroxybenzoate 3-monooxygenase: O3I_021790, O3I_022545.
* Pimeloyl-CoA => 6-Carboxyhex-2-enoyl-CoA. Pimeloyl-CoA + NAD+ <=> 6-Carboxyhex-2-enoyl-CoA + NADH + H+ (R05311, EC 1.3.1.62). Catalysed by pimeloyl-CoA dehydrogenase large subunit: O3I_035425; pimeloyl-CoA dehydrogenase small subunit: O3I_040380.
* 3-Hydroxypimeloyl-CoA => 3-Oxopimeloyl-CoA. 3-Hydroxypimeloyl-CoA + NAD+ <=> 3-Oxopimeloyl-CoA + NADH + H+ (R05305, EC 1.1.1.35). Catalysed by 3-hydroxyacyl-CoA dehydrogenase / enoyl-CoA hydratase / 3-hydroxybutyryl-CoA epimerase: O3I_001385, O3I_003940.
* 3-Oxopimeloyl-CoA => Glutaryl-CoA. 3-Oxopimeloyl-CoA + CoA <=> Glutaryl-CoA + Acetyl-CoA (R05586, EC 2.3.1.16). Catalysed by acetyl-CoA acyltransferase: O3I_002800, O3I_002865, O3I_003405, O3I_005245, O3I_032645, O3I_035060, O3I_041190.
* Glutaryl-CoA => Crotonoyl-CoA. Glutaryl-CoA + Electron-transferring flavoprotein <=> Crotonoyl-CoA + Reduced electron-transferring flavoprotein + CO2 (R02488, EC 1.3.8.6). Catalysed by glutaryl-CoA dehydrogenase: O3I_036465.
* Crotonoyl-CoA => (S)-3-Hydroxybutanoyl-CoA. (S)-3-Hydroxybutanoyl-CoA <=> Crotonoyl-CoA + H2O (R03026, EC 4.2.1.17). Catalysed by enoyl-CoA hydratase: O3I_006115, O3I_029395, O3I_032210; 3-hydroxyacyl-CoA dehydrogenase / enoyl-CoA hydratase / 3-hydroxybutyryl-CoA epimerase: O3I_001385, O3I_003940.
* (S)-3-Hydroxybutanoyl-CoA => Acetoacetyl-CoA. (S)-3-Hydroxybutanoyl-CoA + NADP+ <=> Acetoacetyl-CoA + NADPH + H+ (R01976, EC 1.1.1.157). Catalysed by 3-hydroxybutyryl-CoA dehydrogenase: O3I_018995, O3I_022790, O3I_039165.
* Acetoacetyl-CoA => Acetyl-CoA. 2 Acetyl-CoA <=> CoA + Acetoacetyl-CoA (R00238, EC 2.3.1.16, 2.3.1.9). Catalysed by acetyl-CoA C-acetyltransferase: O3I_002800, O3I_002865, O3I_001380, O3I_002885, O3I_003935, O3I_006345, O3I_014020, O3I_014030, O3I_014315, O3I_036515, O3I_040580, O3I_040660, O3I_041725; acetyl-CoA acyltransferase: O3I_002800, O3I_002865, O3I_003405, O3I_005245, O3I_032645, O3I_035060, O3I_041190.
* 4-Carboxy-4-hydroxy-2-oxoadipate <=> Oxaloacetate + Pyruvate (R00350, EC 4.1.3.17). Catalysed by 4-hydroxy-4-methyl-2-oxoglutarate aldolase: O3I_034050.

This pathway is Benzoate degradation - Nocardia brasiliensis.
KEGG pathway nbr00362
Class: Metabolism > Xenobiotics biodegradation and metabolism
